One subsystem of phaeogem Fistulifera solaris, a genome-scale metabolic model of Fistulifera solaris: 3 reactions and 13 genes.

- glycine + a [glycine-cleavage complex H protein] N6-[(R)-lipoyl]-L-lysine + H+ <-> a [glycine-cleavage complex H protein] N6-aminomethyldihydrolipoyl-L-lysine + CO2 in the cytosol. glycine dehydrogenase, encoded by (FisN_7Lh243 and FisN_7Hh243) or (FisN_12Lh232 and FisN_12Hh232) or (FisN_21Lh175 and FisN_21Hh175).
- a [glycine-cleavage complex H protein] N6-aminomethyldihydrolipoyl-L-lysine + a tetrahydrofolate <-> a [glycine-cleavage complex H protein] N6-dihydrolipoyl-L-lysine + a 5,10-methylenetetrahydrofolate + ammonium in the cytosol. aminomethyltransferase, encoded by (FisN_20Hh014 and FisN_20Lh014) or (FisN_5Lh467 and FisN_5Hh467) or (FisN_1Hh144).
- a [glycine-cleavage complex H protein] N6-dihydrolipoyl-L-lysine + NAD+ <-> a [glycine-cleavage complex H protein] N6-[(R)-lipoyl]-L-lysine + NADH + H+ in the cytosol. dihydrolipoamide dehydrogenase, encoded by (FisN_21Lh175 and FisN_21Hh175) or (FisN_8Hh113 and FisN_8Lh113).

Genes: FisN_7Lh243, FisN_7Hh243, FisN_12Lh232, FisN_12Hh232, FisN_21Lh175, FisN_21Hh175, FisN_20Hh014, FisN_20Lh014, FisN_5Lh467, FisN_5Hh467, FisN_1Hh144, FisN_8Hh113, FisN_8Lh113

Subsystem: glycine cleavage